Organism: Enterococcus faecalis V583. Proteins placed by automatic annotation (unreviewed entries).

Sub-pathway: L-isoleucine from 2-oxobutanoate
Step 4 of 4: branched-chain-amino-acid transaminase (EC 2.6.1.42). Genes: ilvE (EF_1793, Q833Y0)
  L-isoleucine + 2-oxoglutarate = (S)-3-methyl-2-oxopentanoate + L-glutamate [RHEA:24801]
  L-valine + 2-oxoglutarate = 3-methyl-2-oxobutanoate + L-glutamate [RHEA:24813]
  L-leucine + 2-oxoglutarate = 4-methyl-2-oxopentanoate + L-glutamate [RHEA:18321]

Pathway: L-isoleucine biosynthesis (amino-acid biosynthesis) in Enterococcus faecalis V583.
